A KEGG organism pathway
Organism: Slackia heliotrinireducens (Prokaryotes > Bacteria > Actinomycetota > Slackia)
Projected from a reference pathway through KEGG orthologs, so not all of it need apply to this organism.

[Genes]
- Shel_07200: protein-export membrane protein SecF/protein-export membrane protein SecD [K12257]
- Shel_08680: preprotein translocase, SecE subunit [K03073]
- Shel_10170: protein translocase, SecG subunit [K03075]
- Shel_23270: preprotein translocase, SecY subunit [K03076]
- Shel_28520: preprotein translocase subunit YidC [K03217]
- Shel_09010: protein translocase subunit secA [K03070; EC 7.4.2.8]
- Shel_10090: signal recognition particle-docking protein FtsY [K03110]
- Shel_10100: signal recognition particle subunit FFH/SRP54 (srp54) [K03106; EC 3.6.5.4]
- Shel_13320: twin arginine-targeting protein translocase, TatA/E family [K03116]
- Shel_19510: twin arginine-targeting protein translocase, TatA/E family [K03116]
- Shel_19830: twin arginine targeting protein translocase subunit TatC [K03118]

The pathway described above: Bacterial secretion system - Slackia heliotrinireducens
KEGG pathway shi03070
Class: Environmental Information Processing > Membrane transport
